EMBL GEMs Bradyrhizobium icense LMTR 13: Exchange and demand reactions
Organism: Bradyrhizobium icense LMTR 13
180 reactions.

Boundary reactions, extracellular space, both ways: D-Glucose; H2O; H+; 3,4-Dihydroxy-trans-cinnamate; L-Leucine; 3-Methylbutanoic acid; L-Alanine; Chloride; 5-Methylthio-D-ribose; L Arabinitol; Acetaldehyde; Acetate; Phosphate; Adenosine; Inosine; Ammonium; Acetamide; Agmatine; L-Malate; D-Alanine; L-Glutamine; Glycine; L-Threonine; L-Arginine; AMP; Cys-Gly; Maltose; Amylose (n=300 repeat units, alpha-1,4-glc); D Arabinose; Fe3+; L-Lysine; Ornithine; L-Aspartate; Arsenite; Arsenate; Potassium; L-Proline; Methanol; Butanesulfonate; Butanesulfonate; Butyrate (n-C4:0); Benzoate; Calcium; Choline sulfate; Citrate; Magnesium; Mn2+; Co2+; Zinc; Succinate; Formate; Oxalate; CMP; CO2; Cu2+; Cu+; Cyanate; O2; L-Glutamate; Cytidine; Deoxyadenosine; DAMP; Decanoate (n-C10:0); DCMP; Deoxycytidine; DGMP; Deoxyguanosine; D-Lactate; DTMP; Deoxyuridine; Phosphoethanolamine KDO(2)-lipid (A); D-Galacturonate; Ethanesulfonate; Ethanesulfonate; Ethanol; H2; Fe2+; Enterochelin; Fe-enterobactin; Ferulate; Folate; D-Fructose; Fumarate; Sn-Glycero-3-phosphocholine; Sn-Glycero-3-phospho-1-inositol; Glycerophosphoserine; D-Galactonate; D Galactarate; D-Galactarate; Reduced glutathione; D-Gluconate; D-Glucuronate; Glycerol 3-phosphate; Glycine betaine; Glycerol 2-phosphate; Glycogen (n=1500 repeat units) (glc alpha 1,4/6 glc); Glycerol; 4-Amino-4-deoxy-L-arabinose modified core oligosaccharide lipid A (G. metallireducens, variant 2); Oxidized glutathione; Hydrogen peroxide; Guanine; Hydrogen sulfide; 3-hydroxycinnamic acid; Hexanesulfonate; 4-Hydroxyphenylacetate; 3-(3-hydroxy-phenyl)propionate; Hypoxanthine; Hexanoate (n-C6:0); Taurine; Isobutyrate; Isocitrate; L-Isoleucine; IMP; Myo-Inositol; Isethionic acid; Isethionate; KDO(2)-lipid IV(A); Lactose; L-Lactate; Laminaribiose; Laminarin (n=30 repeat units, beta -1,3 glc); D-Malate; Maltoheptaose; Two linked disacharide pentapeptide murein units (uncrosslinked, middle of chain); Two disacharide linked murein units, pentapeptide crosslinked tetrapeptide (A2pm->D-ala) (middle of chain); Three disacharide linked murein units (pentapeptide crosslinked tetrapeptide (A2pm->D-ala) tetrapeptide corsslinked tetrapeptide (A2pm->D-ala)) (middle of chain); Two disacharide linked murein units, tetrapeptide corsslinked tetrapeptide (A2pm->D-ala) (middle of chain); Three disacharide linked murein units (tetrapeptide crosslinked tetrapeptide (A2pm->D-ala) & tetrapeptide corsslinked tetrapeptide (A2pm->D-ala)) (middle of chain); Two linked disacharide pentapeptide and tetrapeptide murein units (uncrosslinked, middle of chain); Two linked disacharide tetrapeptide murein units (uncrosslinked, middle of chain); Two linked disacharide tetrapeptide and tripeptide murein units (uncrosslinked, middle of chain); Two linked disacharide pentapeptide and tripeptide murein units (uncrosslinked, middle of chain); L-Methionine; Molybdate; Methanesulfonate; Nitrogen; Nitrite; UMP; Nitrate; Uridine; Oxaloacetate; Octanoate (n-C8:0); Orotate; Phenylacetic acid; Propionate (n-C3:0); Phenylpropanoate; L-Prolinylglycine; Putrescine; Pyruvate; Sulfate.

Boundary reactions, extracellular space, both ways: L-Valine; Spermidine; Urea; D-Ribose; Salmochelin-S4-Fe-III; Salmochelin-S4; D-Sorbitol; Sulfite; Sulfur; Sulfoacetate; Sulfoacetate; Trans 4 Hydroxycinnamate; D-tartrate; L-tartrate; Thymidine; Trimethylamine; Trimethylamine N-oxide; Toluene; Trehalose; Thiosulfate; Xanthosine 5'-phosphate; Xanthosine.

Boundary reactions, cytosol, leaves the system: 2-Octaprenyl-6-hydroxyphenol; P-Cresol; 4-Hydroxy-benzyl alcohol; 5'-deoxyribose; Bis-molybdopterin guanine dinucleotide; Heme O; Lipoate (protein bound); Siroheme.